ecHepG2_batch (ecModels, ecHepG2): Fructose and Mannose metabolism
Organism: Homo sapiens
11 reactions and 9 genes.

- ATP + mannose → pmet_HMR_4490 in the cytosol. (arm), encoded by HKDC1 or HK2.
- 4.4587e-06 prot_Q2TB90 [extracellular] + pmet_HMR_4490 [cytosol] → ADP [cytosol] + mannose-6-phosphate [cytosol]. (No1), encoded by HKDC1.
- 4.4587e-06 prot_P52789 [extracellular] + pmet_HMR_4490 [cytosol] → ADP [cytosol] + mannose-6-phosphate [cytosol]. (No2), encoded by HK2.
- fructose-2,6-bisphosphate + H2O → pmet_HMR_4706 in the cytosol. (arm), encoded by TIGAR or DLX4 or PFKFB4 or PFKFB2 or PFKFB1 or PFKFB3.
- pmet_HMR_4706 [cytosol] + 0.0027778 prot_Q9NQ88 [extracellular] → fructose-6-phosphate [cytosol] + Pi [cytosol]. (No1), encoded by TIGAR.
- pmet_HMR_4706 [cytosol] + 0.00062143 prot_Q92988 [extracellular] → fructose-6-phosphate [cytosol] + Pi [cytosol]. (No2), encoded by DLX4.
- 0.00062143 prot_Q16877 [extracellular] + pmet_HMR_4706 [cytosol] → fructose-6-phosphate [cytosol] + Pi [cytosol]. (No3), encoded by PFKFB4.
- 0.00062143 prot_O60825 [extracellular] + pmet_HMR_4706 [cytosol] → fructose-6-phosphate [cytosol] + Pi [cytosol]. (No4), encoded by PFKFB2.
- 0.00062143 prot_P16118 [extracellular] + pmet_HMR_4706 [cytosol] → fructose-6-phosphate [cytosol] + Pi [cytosol]. (No5), encoded by PFKFB1.
- 0.00062143 prot_Q16875 [extracellular] + pmet_HMR_4706 [cytosol] → fructose-6-phosphate [cytosol] + Pi [cytosol]. (No6), encoded by PFKFB3.
- GDP-4-dehydro-6-deoxy-D-mannose [cytosol] + H+ [cytosol] + NADPH [cytosol] + 0.00037037 prot_Q13630 [extracellular] → GDP-L-fucose [cytosol] + NADP+ [cytosol]. (No1), encoded by GFUS.